# Cornified envelope formation - Sus scrofa (pig)
KEGG pathway ssc04382
Organism: Sus scrofa (pig) (Eukaryotes > Animals > Mammals > Artiodactyla)
Genes are placed on KEGG's reference pathway by orthology. The organism may not use every step.
Class: Organismal Systems > Development and regeneration

[Interactions and regulation (reference wiring, genes placed by orthology)]
* Ultra-long-chain omega-hydroxy fatty acid binds the complex of KRT1 group (KRT1, KRT2, KRT8, KRT79, KRT77, KRT3, KRT4, KRT73, KRT74, KRT5, KRT82, KRT75, KRT84, KRT6A, KRT71, KRT80, KRT78, KRT72, 100155249 [KRT2], 100523123 [KRT2], 100523670 [KRT2], 100524022 [KRT2], 100525573 [KRT2], 100621351 [KRT2], 100621639 [KRT2], 100621844 [KRT2], 100737483 [KRT2], 106507258 [KRT2], 110260665 [KRT2]) + DSG1 group (DSG1, DSG2, DSG3, DSG4).

[Genes]
* SPTLC2 (100158010): serine palmitoyltransferase 2 [K00654; EC 2.3.1.50]
* SPTLC3 (100519280): serine palmitoyltransferase 3 [K00654; EC 2.3.1.50]
* SPTLC1 (100739638): serine palmitoyltransferase 1 isoform X1 [K00654; EC 2.3.1.50]
* UGCG (100152737): ceramide glucosyltransferase isoform X1 [K00720; EC 2.4.1.80]
* GBA1 (449572): glucosylceramidase precursor [K01201; EC 3.2.1.45]
* FURIN (100156882): furin isoform X2 [K01349; EC 3.4.21.75]
* CAPN1 (397027): calpain-1 catalytic subunit [K01367; EC 3.4.22.52]
* BLMH (100521221): LOW QUALITY PROTEIN: bleomycin hydrolase [K01372; EC 3.4.22.40]
* PADI3 (100524379): protein-arginine deiminase type-3 [K01481; EC 3.5.3.15]
* PADI1 (100524567): protein-arginine deiminase type-1 isoform X1 [K01481; EC 3.5.3.15]
* PADI2 (100621356): protein-arginine deiminase type-2 isoform X2 [K01481; EC 3.5.3.15]
* PADI6 (414431): protein-arginine deiminase type-6 [K01481; EC 3.5.3.15]
* HAL (100154617): histidine ammonia-lyase [K01745; EC 4.3.1.3]
* PPP2R1A (397088): serine/threonine-protein phosphatase 2A 65 kDa regulatory subunit A alpha isoform [K03456]
* PPP2R1B (397470): serine/threonine-protein phosphatase 2A 65 kDa regulatory subunit A beta isoform isoform X3 [K03456]
* PPP2R2C (100737053): protein phosphatase 2, regulatory subunit B, gamma isoform X1 [K04354]
* PPP2R2B (397089): serine/threonine-protein phosphatase 2A 55 kDa regulatory subunit B beta isoform [K04354]
* PPP2R2A (397090): serine/threonine-protein phosphatase 2A 55 kDa regulatory subunit B alpha isoform [K04354]
* PPP2CB (397136): serine/threonine-protein phosphatase 2A catalytic subunit beta isoform isoform X1 [K04382; EC 3.1.3.16]
* PPP2CA (397656): serine/threonine-protein phosphatase 2A catalytic subunit alpha isoform [K04382; EC 3.1.3.16]
* CASP14 (100518472): caspase-14 [K04401; EC 3.4.22.-]
* KDSR (100152988): 3-ketodihydrosphingosine reductase [K04708; EC 1.1.1.102]
* TGM1 (100156489): protein-glutamine gamma-glutamyltransferase K [K05619; EC 2.3.2.13]
* TGM3 (100153042): protein-glutamine gamma-glutamyltransferase E [K05620; EC 2.3.2.13]
* TGM5 (100158178): protein-glutamine gamma-glutamyltransferase 5 [K05622; EC 2.3.2.13]
* ABCA12 (100512445): LOW QUALITY PROTEIN: ATP-binding cassette sub-family A member 12 [K05646]
* TJP1 (100736682): tight junction protein ZO-1 isoform X10 [K05701]
* CLDN7 (100127486): claudin-7 precursor [K06087]
* CLDN10 (100153752): claudin-10 precursor [K06087]
* CLDN20 (100153817): claudin-20 precursor [K06087]
* CLDN23 (100156235): claudin-23 [K06087]
* CLDN12 (100294674): claudin-12 [K06087]
* CLDN18 (100294676): claudin-18 precursor [K06087]
* CLDN17 (100294681): claudin-17 [K06087]
* CLDN19 (100294682): claudin-19 [K06087]
* CLDN22 (100294683): claudin-22 [K06087]
* CLDN11 (100302016): claudin-11 [K06087]
* CLDN14 (100302017): claudin-14 [K06087]
* CLDN15 (100302018): claudin-15 [K06087]
* CLDN16 (100302019): claudin-16 [K06087]
* CLDN6 (100302020): claudin-6 [K06087]
* CLDN8 (100302021): claudin-8 [K06087]
* CLDN9 (100302022): claudin-9 [K06087]
* CLDN25 (100519437): putative claudin-25 [K06087]
* CLDN24 (100621121): putative claudin-24 [K06087]
* CLDN1 (100625166): claudin-1 [K06087]
* 110258629: claudin-34-like [K06087]
* 396566: LOW QUALITY PROTEIN: claudin-1-like [K06087]
* CLDN5 (396997): claudin-5 [K06087]
* CLDN4 (733578): claudin-4 [K06087]
* CLDN2 (733684): claudin-2 [K06087]
* OCLN (397236): occludin [K06088]
* COL4A2 (100153454): collagen alpha-2(IV) chain [K06237]
* COL4A1 (100515336): LOW QUALITY PROTEIN: collagen alpha-1(IV) chain [K06237]
* COL4A6 (100620724): LOW QUALITY PROTEIN: collagen alpha-6(IV) chain [K06237]
* COL4A4 (100621403): LOW QUALITY PROTEIN: collagen alpha-4(IV) chain [K06237]
* COL4A3 (100621504): LOW QUALITY PROTEIN: collagen alpha-3(IV) chain [K06237]
* COL4A5 (100737091): collagen alpha-5(IV) chain isoform X1 [K06237]
* LAMA3 (100511642): laminin subunit alpha-3 isoform X1 [K06240]
* LAMA5 (110257482): laminin subunit alpha-5 isoform X1 [K06240]
* LAMB3 (100736655): LOW QUALITY PROTEIN: laminin subunit beta-3 [K06244]
* LAMC2 (100624264): laminin subunit gamma-2 [K06246]
* ITGA6 (100158200): LOW QUALITY PROTEIN: integrin alpha-6 [K06485]
* ITGB4 (100521988): LOW QUALITY PROTEIN: integrin beta-4 [K06525]
* DSG1 (641355): desmoglein-1 precursor [K07596]
* DSG2 (100625833): desmoglein-2 [K07597]
* DSG3 (100625733): desmoglein-3 [K07598]
* DSG4 (100626137): desmoglein-4 [K07599]
* DSC1 (100515669): desmocollin-1 isoform X1 [K07600]
* COL17A1 (414914): collagen type XVII alpha [K07603]
* KRT18 (100126286): keratin, type I cytoskeletal 18 [K07604]
* KRT31 (100513946): keratin 31 [K07604]
* KRT34 (100514127): keratin, type I cuticular Ha4 [K07604]
* KRT36 (100514315): keratin, type I cuticular Ha6 [K07604]
* KRT32 (100514599): LOW QUALITY PROTEIN: keratin, type I cuticular Ha2 [K07604]
* KRT35 (100514792): keratin, type I cuticular Ha5 [K07604]
* 100515166: keratin, type I cytoskeletal 13 [K07604]
* KRT19 (100515339): keratin, type I cytoskeletal 19 [K07604]
* KRT15 (100515506): LOW QUALITY PROTEIN: keratin, type I cytoskeletal 15 [K07604]
* 100516036: keratin, type I cuticular Ha3-II [K07604]
* KRT23 (100519795): keratin, type I cytoskeletal 23 [K07604]
* KRT10 (100519971): keratin, type I cytoskeletal 10 isoform X1 [K07604]
* KRT12 (100520150): keratin, type I cytoskeletal 12 [K07604]
* KRT20 (100520330): keratin, type I cytoskeletal 20 [K07604]
* KRT28 (100520694): keratin, type I cytoskeletal 28 [K07604]
* KRT27 (100521040): keratin, type I cytoskeletal 27 [K07604]
* KRT39 (100523817): LOW QUALITY PROTEIN: keratin, type I cytoskeletal 39 [K07604]
* KRT26 (100523992): keratin, type I cytoskeletal 26 [K07604]
* KRT24 (100524169): keratin, type I cytoskeletal 24 [K07604]
* KRT25 (100524337): keratin, type I cytoskeletal 25 [K07604]
* KRT33A (100623387): keratin, type I cuticular Ha3-I [K07604]
* 100737030: keratin, type I cytoskeletal 42 [K07604]
* 100737113: keratin, type I cytoskeletal 17 [K07604]
* 102162785: LOW QUALITY PROTEIN: keratin, type I cuticular Ha8 [K07604]
* 110255272: keratin, type I cytoskeletal 14-like [K07604]
* 110255312: keratin, type I cytoskeletal 14 [K07604]
* KRT40 (110256011): keratin, type I cytoskeletal 40 [K07604]
* KRT1 (100049664): keratin, type II cytoskeletal 1 [K07605]
* KRT2 (100049665): keratin, type II cytoskeletal 2 epidermal [K07605]
* KRT8 (100152077): keratin, type II cytoskeletal 8 [K07605]
* KRT79 (100152433): keratin, type II cytoskeletal 79 [K07605]
* 100155249: keratin, type II cytoskeletal 3-like [K07605]
* KRT77 (100156059): keratin, type II cytoskeletal 1b [K07605]
* KRT3 (100157304): keratin, type II cytoskeletal 3 isoform X1 [K07605]
* KRT4 (100157675): keratin, type II cytoskeletal 4 [K07605]
* KRT73 (100511079): keratin, type II cytoskeletal 73 isoform X1 [K07605]
* KRT74 (100511256): keratin 74 [K07605]
* KRT5 (100511564): keratin, type II cytoskeletal 5 [K07605]
* 100523123: keratin, type II cuticular Hb1 [K07605]
* 100523670: keratin, type II microfibrillar, component 7C [K07605]
* KRT82 (100523843): LOW QUALITY PROTEIN: keratin, type II cuticular Hb2 [K07605]
* 100524022: LOW QUALITY PROTEIN: keratin, type II cuticular Hb5 [K07605]
* 100525573: LOW QUALITY PROTEIN: keratin, type II cuticular Hb5-like [K07605]
* KRT75 (100525745): LOW QUALITY PROTEIN: keratin, type II cytoskeletal 75 [K07605]
* 100621351: keratin, type II cytoskeletal 5-like [K07605]
* 100621639: keratin, type II cuticular Hb6-like [K07605]
* 100621844: keratin, type II microfibrillar, component 7C-like [K07605]
* KRT84 (100622023): keratin, type II cuticular Hb4 [K07605]
* 100737483: keratin, type II cytoskeletal 6A [K07605]
* KRT6A (102164968): keratin, type II cytoskeletal 6C isoform X1 [K07605]
* KRT71 (106506651): keratin, type II cytoskeletal 71 [K07605]
* 106507258: keratin, type II cuticular Hb6 [K07605]
* KRT80 (110260664): keratin, type II cytoskeletal 80 isoform X1 [K07605]
* 110260665: keratin, type II cytoskeletal 6A-like [K07605]
* KRT78 (110260666): keratin, type II cytoskeletal 78 [K07605]
* KRT72 (733618): keratin, type II cytoskeletal 72 [K07605]
* ALOX12B (100526246): arachidonate 12-lipoxygenase (R-type) [K08021; EC 1.13.11.-]
* PRSS8 (100522730): prostasin [K08664; EC 3.4.21.-]
* ST14 (100517843): suppressor of tumorigenicity 14 protein isoform X1 [K08670; EC 3.4.21.109]
* PCSK6 (100524545): proprotein convertase subtilisin/kexin type 6 isoform X1 [K08672; EC 3.4.21.-]
* EPHX2 (414425): bifunctional epoxide hydrolase 2 [K08726; EC 3.3.2.10, 3.1.3.76]
* SLC27A1 (100037269): long-chain fatty acid transport protein 1 precursor [K08745; EC 6.2.1.-]
* SLC27A4 (100155567): long-chain fatty acid transport protein 4 isoform X3 [K08745; EC 6.2.1.-]
* JUP (397592): junction plakoglobin [K10056]
* ELOVL1 (100312969): elongation of very long chain fatty acids protein 1 [K10247; EC 2.3.1.199]
* ELOVL4 (100511670): elongation of very long chain fatty acids protein 4 isoform X1 [K10249; EC 2.3.1.199]
* DSP (100156744): desmoplakin isoform X1 [K10381]
* DST (100152205): dystonin isoform X30 [K10382]
* EVPL (100519916): LOW QUALITY PROTEIN: envoplakin [K10383]
* 100513083: filaggrin [K10384]
* LORICRIN (100626698): loricrin [K10385]
* PPL (100512773): periplakin isoform X1 [K10386]
* PKP1 (100623590): plakophilin-1 [K10387]
* PLEC (110260403): plectin isoform X1 [K10388]
* PPP2R3A (102160080): serine/threonine-protein phosphatase 2A regulatory subunit B'' subunit alpha isoform X1 [K11583]
* PPP2R3B (110258189): serine/threonine-protein phosphatase 2A regulatory subunit B'' subunit beta isoform X1 [K11583]
* PPP2R3C (110261574): serine/threonine-protein phosphatase 2A regulatory subunit B'' subunit gamma isoform X1 [K11583]
* PPP2R5A (100101925): serine/threonine-protein phosphatase 2A 56 kDa regulatory subunit alpha isoform [K11584]
* PPP2R5D (100134967): serine/threonine-protein phosphatase 2A 56 kDa regulatory subunit delta isoform [K11584]
* PPP2R5B (100516242): serine/threonine-protein phosphatase 2A 56 kDa regulatory subunit beta isoform [K11584]
* PPP2R5E (100525377): serine/threonine-protein phosphatase 2A 56 kDa regulatory subunit epsilon isoform [K11584]
* PPP2R5C (100620346): serine/threonine-protein phosphatase 2A 56 kDa regulatory subunit gamma isoform isoform X1 [K11584]
* PKP2 (100526169): plakophilin-2 [K12642]
* ABHD5 (497624): 1-acylglycerol-3-phosphate O-acyltransferase ABHD5 [K13699; EC 2.3.1.51]
* COL7A1 (100523209): collagen type VII alpha [K16628]
* PNPLA1 (100154642): patatin-like phospholipase domain-containing protein 1 [K16813; EC 2.3.1.296]
* GBA2 (100155655): non-lysosomal glucosylceramidase [K17108; EC 3.2.1.45]
* S100A10 (100515138): protein S100-A10 [K17274]
* CYP4F22 (100620265): cytochrome P450 4F22 [K17731; EC 1.14.14.177]
* TCHH (102161647): trichohyalin isoform X1 [K18626]
* ALOXE3 (100511043): LOW QUALITY PROTEIN: hydroperoxide isomerase ALOXE3 [K18684; EC 4.2.1.152, 5.4.4.7]
* S100A7 (100144623): protein S100-A7 [K21126]
* S100A8 (100127488): protein S100-A8 [K21127]
* S100A9 (100127489): RNA-binding region containing protein 2-like [K21128]
* EPHX3 (100625866): epoxide hydrolase 3 [K22368; EC 3.3.2.10]
* CDSN (100144482): corneodesmosin [K23457]
* HRNR (110260486): hornerin [K23757]
* S100A1 (106504218): protein S100-A1 isoform X1 [K23758]
* S100A2 (100152729): protein S100-A2 [K23759]
* S100A3 (100157925): protein S100-A3 [K23760]
* S100A4 (100156358): protein S100-A4 [K23761]
* S100A5 (100626168): protein S100-A5 isoform X1 [K23762]
* S100A6 (733608): protein S100-A6 [K23764]
* S100A13 (110260321): protein S100-A13 isoform X1 [K23765]
* S100A11 (445534): protein S100-A11 [K23765]
* S100A12 (100301483): protein S100-A12 [K23766]
* S100A14 (100153930): protein S100-A14 [K23767]
* S100A16 (100155146): protein S100-A16 [K23768]
* TCHHL1 (100154311): trichohyalin-like protein 1 [K23769]
* SDR9C7 (100626104): short-chain dehydrogenase/reductase family 9C member 7 [K24425; EC 1.1.1.-]
* ASPRV1 (102163220): retroviral-like aspartic protease 1 [K24552; EC 3.4.23.-]
* CERS3 (100152265): ceramide synthase 3 [K24622; EC 2.3.1.297, 2.3.1.298]
* IVL (407242): involucrin [K28330]
* TMEM79 (100152302): transmembrane protein 79 [K28333]
* KAZN (100520199): kazrin [K28344]
* PKP3 (100626903): plakophilin 3 [K28841]
